Fatty acid beta-oxidation in Drosophila melanogaster

Class: Lipid metabolism. Proteins placed by automatic annotation (unreviewed entries).

Member: carnitine O-palmitoyltransferase (EC 2.3.1.21). Genes: whd (CG12891, Q7JQH9)
  (R)-carnitine + hexadecanoyl-CoA = O-hexadecanoyl-(R)-carnitine + CoA [RHEA:12661]
Member: enoyl-CoA hydratase (EC 4.2.1.17); 3-hydroxyacyl-CoA dehydrogenase (EC 1.1.1.35); long-chain-3-hydroxyacyl-CoA dehydrogenase (EC 1.1.1.211). Genes: Mtpalpha (CG4389, Q8IPE8)
  a (3S)-3-hydroxyacyl-CoA = a (2E)-enoyl-CoA + H2O [RHEA:16105]
  a (3S)-3-hydroxyacyl-CoA + NAD(+) = a 3-oxoacyl-CoA + NADH + H(+) [RHEA:22432]
  a 4-saturated-(3S)-3-hydroxyacyl-CoA = a (3E)-enoyl-CoA + H2O [RHEA:20724]
  (3S)-hydroxyhexadecanoyl-CoA + NAD(+) = 3-oxohexadecanoyl-CoA + NADH + H(+) [RHEA:31159]
  (3S)-hydroxydecanoyl-CoA + NAD(+) = 3-oxodecanoyl-CoA + NADH + H(+) [RHEA:31187]
  (3S)-hydroxyhexadecanoyl-CoA = (2E)-hexadecenoyl-CoA + H2O [RHEA:31163]
  (3S)-hydroxyoctanoyl-CoA + NAD(+) = 3-oxooctanoyl-CoA + NADH + H(+) [RHEA:31195]
  (3S)-hydroxyoctanoyl-CoA = (2E)-octenoyl-CoA + H2O [RHEA:31199]
  (3S)-3-hydroxydodecanoyl-CoA + NAD(+) = 3-oxododecanoyl-CoA + NADH + H(+) [RHEA:31179]
  (3S)-3-hydroxydodecanoyl-CoA = (2E)-dodecenoyl-CoA + H2O [RHEA:31075]
  (3S)-hydroxytetradecanoyl-CoA + NAD(+) = 3-oxotetradecanoyl-CoA + NADH + H(+) [RHEA:31167]
  1'-[1,2-di-(9Z,12Z-octadecadienoyl)-sn-glycero-3-phospho]-3'-[1-(9Z,12Z-octadecadienoyl)-sn-glycero-3-phospho]-glycerol + hexadecanoyl-CoA = 1'-[1,2-di-(9Z,12Z-octadecadienoyl)-sn-glycero-3-phospho]-3'-[1-(9Z,12Z-octadecadienoyl)-2-hexadecanoyl-sn-glycero-3-phospho]-glycerol + CoA [RHEA:43680]
  1'-[1,2-di-(9Z,12Z-octadecadienoyl)-sn-glycero-3-phospho]-3'-[1-(9Z,12Z-octadecadienoyl)-sn-glycero-3-phospho]-glycerol + (9Z,12Z)-octadecadienoyl-CoA = 1',3'-bis-[1,2-di-(9Z,12Z-octadecadienoyl)-sn-glycero-3-phospho]-glycerol + CoA [RHEA:43672]
  1'-[1,2-di-(9Z,12Z-octadecadienoyl)-sn-glycero-3-phospho]-3'-[1-(9Z,12Z-octadecadienoyl)-sn-glycero-3-phospho]-glycerol + (9Z)-octadecenoyl-CoA = 1'-[1,2-di-(9Z,12Z-octadecadienoyl)-sn-glycero-3-phospho]-3'-[1-(9Z,12Z-octadecadienoyl)-2-(9Z-octadecenoyl)-sn-glycero-3-phospho]-glycerol + CoA [RHEA:43676]
  a long-chain (3S)-3-hydroxy fatty acyl-CoA + NAD(+) = a long-chain 3-oxo-fatty acyl-CoA + NADH + H(+) [RHEA:52656]
Member: enoyl-CoA hydratase (EC 4.2.1.17); 3-hydroxyacyl-CoA dehydrogenase (EC 1.1.1.35); long-chain-3-hydroxyacyl-CoA dehydrogenase (EC 1.1.1.211). Genes: Mtpalpha (CG4389, Q9V397)
  a (3S)-3-hydroxyacyl-CoA = a (2E)-enoyl-CoA + H2O [RHEA:16105]
  a (3S)-3-hydroxyacyl-CoA + NAD(+) = a 3-oxoacyl-CoA + NADH + H(+) [RHEA:22432]
  a 4-saturated-(3S)-3-hydroxyacyl-CoA = a (3E)-enoyl-CoA + H2O [RHEA:20724]
  (3S)-hydroxyhexadecanoyl-CoA + NAD(+) = 3-oxohexadecanoyl-CoA + NADH + H(+) [RHEA:31159]
  (3S)-hydroxydecanoyl-CoA + NAD(+) = 3-oxodecanoyl-CoA + NADH + H(+) [RHEA:31187]
  (3S)-hydroxyoctanoyl-CoA + NAD(+) = 3-oxooctanoyl-CoA + NADH + H(+) [RHEA:31195]
  (3S)-hydroxyhexadecanoyl-CoA = (2E)-hexadecenoyl-CoA + H2O [RHEA:31163]
  (3S)-hydroxyoctanoyl-CoA = (2E)-octenoyl-CoA + H2O [RHEA:31199]
  (3S)-hydroxytetradecanoyl-CoA + NAD(+) = 3-oxotetradecanoyl-CoA + NADH + H(+) [RHEA:31167]
  (3S)-3-hydroxydodecanoyl-CoA = (2E)-dodecenoyl-CoA + H2O [RHEA:31075]
  (3S)-3-hydroxydodecanoyl-CoA + NAD(+) = 3-oxododecanoyl-CoA + NADH + H(+) [RHEA:31179]
  a long-chain (3S)-3-hydroxy fatty acyl-CoA + NAD(+) = a long-chain 3-oxo-fatty acyl-CoA + NADH + H(+) [RHEA:52656]
  1'-[1,2-di-(9Z,12Z-octadecadienoyl)-sn-glycero-3-phospho]-3'-[1-(9Z,12Z-octadecadienoyl)-sn-glycero-3-phospho]-glycerol + (9Z)-octadecenoyl-CoA = 1'-[1,2-di-(9Z,12Z-octadecadienoyl)-sn-glycero-3-phospho]-3'-[1-(9Z,12Z-octadecadienoyl)-2-(9Z-octadecenoyl)-sn-glycero-3-phospho]-glycerol + CoA [RHEA:43676]
  1'-[1,2-di-(9Z,12Z-octadecadienoyl)-sn-glycero-3-phospho]-3'-[1-(9Z,12Z-octadecadienoyl)-sn-glycero-3-phospho]-glycerol + hexadecanoyl-CoA = 1'-[1,2-di-(9Z,12Z-octadecadienoyl)-sn-glycero-3-phospho]-3'-[1-(9Z,12Z-octadecadienoyl)-2-hexadecanoyl-sn-glycero-3-phospho]-glycerol + CoA [RHEA:43680]
  1'-[1,2-di-(9Z,12Z-octadecadienoyl)-sn-glycero-3-phospho]-3'-[1-(9Z,12Z-octadecadienoyl)-sn-glycero-3-phospho]-glycerol + (9Z,12Z)-octadecadienoyl-CoA = 1',3'-bis-[1,2-di-(9Z,12Z-octadecadienoyl)-sn-glycero-3-phospho]-glycerol + CoA [RHEA:43672]
Member. Genes: CPT2 (CG2107, Q8MQY1)
  4,8-dimethylnonanoyl-CoA + (R)-carnitine = O-4,8-dimethylnonanoyl-(R)-carnitine + CoA [RHEA:44860]
Member. Genes: Dmel\CG9577 (CG9577, Q9W5W8)
  (3E,5Z)-octadienoyl-CoA = (2E,4E)-octadienoyl-CoA [RHEA:45244]
  (3E,5Z,8Z,11Z,14Z)-eicosapentaenoyl-CoA = (2E,4E,8Z,11Z,14Z)-eicosapentaenoyl-CoA [RHEA:45224]
Other members. Genes: whd (CG12891, E1JH28), CG9577 (Q7JZL8), BcDNA.GH12558 (Q7KK42), Mfe2 (CG3415, X2JFD6)
